Pathway: Cytoskeleton in muscle cells - Gigantopelta aegis (peltospirid snail)
KEGG pathway gae04820
Organism: Gigantopelta aegis (peltospirid snail) (Eukaryotes > Animals > other Protostomes > Mollusks)
Genes are placed on KEGG's reference pathway by orthology. The organism may not use every step.
Class: Cellular Processes > Cell motility

Genes
121386306: AMP deaminase 2-like isoform X1 [K01490; EC 3.5.4.6]
121392448: LOW QUALITY PROTEIN: AMP deaminase 2-like [K01490; EC 3.5.4.6]
121386257: sodium/potassium-transporting ATPase subunit alpha-3-like [K01539; EC 7.2.2.13]
121369477: sodium/potassium-transporting ATPase subunit beta-like [K01540]
121369833: sodium/potassium-transporting ATPase subunit beta-1-like [K01540]
121389654: enolase-like isoform X1 [K01689; EC 4.2.1.11]
121370251: protein cappuccino-like [K02184]
121388525: formin-J-like isoform X1 [K02184]
121370632: disheveled-associated activator of morphogenesis 2-like [K04512]
121381567: uncharacterized protein LOC121381567 [K04659]
121383155: cartilage oligomeric matrix protein-like [K04659]
121374097: laminin, alpha 1/2 [K05637]
121373886: actin, cytoplasmic-like [K05692]
121374108: actin-5-like isoform X1 [K05692]
121374109: actin-5 [K05692]
121374110: actin, cytoplasmic [K05692]
121374111: LOW QUALITY PROTEIN: actin-like [K05692]
121374286: actin, cytoplasmic 3-like [K05692]
121376475: actin, adductor muscle-like isoform X1 [K05692]
121376515: actin, cytoplasmic-like [K05692]
121378579: actin-2-like [K05692]
121378761: actin, cytoplasmic 1-like [K05692]
121384432: actin, adductor muscle [K05692]
121381142: vinculin-like isoform X1 [K05700]
121381151: integrin beta-PS-like [K05719]
121376002: protein diaphanous homolog 2-like isoform X1 [K05745]
121376424: uncharacterized protein LOC121376424 isoform X1 [K05865]
121383336: spectrin alpha chain-like isoform X1 [K06114]
121371112: spectrin beta chain, non-erythrocytic 5-like isoform X1 [K06115]
121371658: spectrin beta chain-like isoform X1 [K06115]
121384981: collagen alpha-1(I) chain-like isoform X1 [K06236]
121372205: collagen alpha-2(IV) chain-like [K06237]
121372242: collagen alpha-2(IV) chain-like [K06237]
121379185: collagen alpha-5(IV) chain-like [K06237]
121381548: collagen alpha-2(IV) chain-like [K06237]
121392816: LOW QUALITY PROTEIN: collagen alpha-1(I) chain-like [K06237]
121387240: uncharacterized protein LOC121387240 [K06238]
121387883: uncharacterized protein LOC121387883 [K06238]
121390004: agrin [K06254]
121389867: uncharacterized protein LOC121389867 [K06257]
121367543: dystroglycan 1 [K06265]
121373262: talin-1-like [K06271]
121380926: integrin alpha-4-like isoform X1 [K06483]
121381504: integrin alpha-4-like [K06483]
121381625: integrin alpha-PS1-like [K06583]
121380870: integrin alpha 8 [K06584]
121371402: nidogen (entactin) [K06826]
121384949: lamin Dm0-like [K07611]
121376402: collagen type IX alpha [K08131]
121379261: ankyrin-2-like isoform X1 [K09255]
121381308: muscle LIM protein 1-like [K09377]
121381910: cysteine and glycine-rich protein 1-like [K09377]
121378281: myosin heavy chain, non-muscle-like isoform X1 [K10352]
121379531: putative leucine-rich repeat-containing protein DDB_G0290503 [K10352]
121367762: F-actin-capping protein subunit alpha-like [K10364]
121390434: F-actin-capping protein subunit beta-like [K10365]
121370764: dystrophin-like isoform X1 [K10366]
121373670: tropomodulin-1-like isoform X1 [K10370]
121381751: tropomyosin isoform X1 [K10373]
121371018: tripartite motif-containing protein 54-like isoform X1 [K10653]
121377860: tripartite motif-containing protein 55-like [K10654]
121390421: troponin C, skeletal muscle-like [K12042]
121380439: troponin T-like isoform X1 [K12046]
121375433: delta-sarcoglycan [K12563]
121373870: beta-sarcoglycan [K12566]
121387235: titin-like [K12567; EC 2.7.11.1]
121383204: myosin regulatory light chain, smooth muscle-like isoform X1 [K12755]
121368620: fibulin-2-like [K17307]
121387512: fibrillin-1-like [K17307]
121371733: myosin heavy chain, striated muscle-like isoform X1 [K17751]
121378572: myosin heavy chain, striated muscle-like isoform X1 [K17751]
121371466: nesprin-1-like isoform X1 [K19326]
121371501: delta(14)-sterol reductase TM7SF2-like [K19532; EC 1.3.1.70]
121371502: delta(14)-sterol reductase TM7SF2-like isoform X1 [K19532; EC 1.3.1.70]
121371503: delta(14)-sterol reductase LBR-like isoform X1 [K19532; EC 1.3.1.70]
121378500: PDZ and LIM domain protein 5/6/7 [K19867]
121369485: sarcospan [K22194]
121379373: fibrillin 2/3 [K23342]
121378502: PDZ and LIM domain protein 1/2/3/4 [K23353]
121381139: formin-like protein isoform X1 [K23957]
121374102: uncharacterized protein LOC121374102 [K23958]
121374313: LOW QUALITY PROTEIN: inverted formin-2-like [K23958]
121374345: inverted formin-2-like isoform X1 [K23958]
121374446: inverted formin-2-like [K23958]
121387986: beta-syntrophin [K24064]
121368595: transmembrane protein 43 [K27488]
